Organism: Iodobacter fluviatilis. Proteins placed by automatic annotation (unreviewed entries).

Sub-pathway: N-formimidoyl-L-glutamate from L-histidine
Step 1 of 3: histidine ammonia-lyase (EC 4.3.1.3). Genes: hutH (C1H71_02160, A0A7G3G5E4)
  L-histidine = trans-urocanate + NH4(+) [RHEA:21232]
Step 2 of 3: urocanate hydratase (EC 4.2.1.49). Genes: hutU (C1H71_02155, A0A7G3G6N1)
  4-imidazolone-5-propanoate = trans-urocanate + H2O [RHEA:13101]
Step 3 of 3: imidazolonepropionase (EC 3.5.2.7). Genes: hutI (C1H71_02145, A0A7G3G5X9)
  4-imidazolone-5-propanoate + H2O = N-formimidoyl-L-glutamate [RHEA:23660]

Sub-pathway: L-glutamate from N-formimidoyl-L-glutamate (hydrolase route)
Step 1 of 1: formimidoylglutamase (EC 3.5.3.8). Genes: hutG (C1H71_02150, A0A7G3G5J7)
  N-formimidoyl-L-glutamate + H2O = formamide + L-glutamate [RHEA:22492]

Pathway: L-histidine degradation into L-glutamate (amino-acid degradation) in Iodobacter fluviatilis.
